# Protein translocation > peroxisome > importomer translocation system > receptor export system > Pex1-Pex6 subcomplex > component Pex6

Organism: Chara braunii
Source: MapMan bin assignment (PLAZA 5.0)

Genes assigned to this bin (1):
- CBR_g36373

Identifier: 23.4.1.5.1.2
Parent bin: Protein translocation > peroxisome > importomer translocation system > receptor export system > Pex1-Pex6 subcomplex
